Pathway: Diterpenoid biosynthesis - Solanum verrucosum
KEGG pathway sver00904
Organism: Solanum verrucosum (Eukaryotes > Plants > Eudicots > Nightshade family)
The steps and any description are KEGG's general ones. This genome's genes are matched to them by orthology.
Only part of this genome's gene assignments is listed here.
Class: Metabolism > Metabolism of terpenoids and polyketides

## Gibberellin A12 biosynthesis, plants, GAPP => GA12 (module M00927, complete in this genome)
Step 1: Geranylgeranyl diphosphate => ent-Copalyl diphosphate. Reaction R02068.
Step 2: ent-Copalyl diphosphate => ent-Kaurene. ent-Copalyl diphosphate <=> ent-Kaurene + Diphosphate (R05092, EC 4.2.3.19). Catalysed by ent-kaurene synthase: 125807247.
Step 3: ent-Kaurene => Kaur-16-en-18-ol. Reaction R06291.
Step 4: Kaur-16-en-18-ol => Kaur-16-en-18-al. Reaction R06292.
Step 5: Kaur-16-en-18-al => Kaur-16-en-18-oic acid. Reaction R06293.
Step 6: Kaur-16-en-18-oic acid => ent-7alpha-Hydroxykaur-16-en-19-oic acid. Kaur-16-en-18-oic acid + [Reduced NADPH---hemoprotein reductase] + Oxygen <=> ent-7alpha-Hydroxykaur-16-en-19-oic acid + [Oxidized NADPH---hemoprotein reductase] + H2O (R06294, EC 1.14.14.107). Catalysed by ent-kaurenoic acid monooxygenase: 125833691.
Step 7: ent-7alpha-Hydroxykaur-16-en-19-oic acid => Gibberellin A12 aldehyde. ent-7alpha-Hydroxykaur-16-en-19-oic acid + [Reduced NADPH---hemoprotein reductase] + Oxygen <=> Gibberellin A12 aldehyde + [Oxidized NADPH---hemoprotein reductase] + 2 H2O (R06295, EC 1.14.14.107). Catalysed by ent-kaurenoic acid monooxygenase: 125833691.
Step 8: Gibberellin A12 aldehyde => Gibberellin A12. Gibberellin A12 aldehyde + [Reduced NADPH---hemoprotein reductase] + Oxygen <=> Gibberellin A12 + [Oxidized NADPH---hemoprotein reductase] + H2O (R06297, EC 1.14.14.107). Catalysed by ent-kaurenoic acid monooxygenase: 125833691.

## Further reactions
* ent-7alpha-Hydroxykaur-16-en-19-oic acid => 6beta,7beta-Dihydroxykaurenoic acid. ent-7alpha-Hydroxykaur-16-en-19-oic acid + [Reduced NADPH---hemoprotein reductase] + Oxygen <=> 6beta,7beta-Dihydroxykaurenoic acid + [Oxidized NADPH---hemoprotein reductase] + H2O (R06296, EC 1.14.14.107). Catalysed by ent-kaurenoic acid monooxygenase: 125833691.

## Modules complete in this genome
* Gibberellin A12 biosynthesis, plants, GAPP => GA12 (M00927)
